1686285.3 (emmamglass/ProbioticsAndWomensHealth): Drug metabolism - other enzymes
Organism: Leucobacter massiliensis
6 reactions and 9 genes.
The model file names no subsystems; reactions are grouped by the subsystem or pathway that their identifiers have in BiGG, VMH, KEGG or MetaCyc, so a group may be only a fragment of its pathway.
Gene identifiers with a prefix, such as djj:COP05_03410, appear to be sequence matches in KEGG and can belong to other species.

1. ATP:5-fluorouridine 5'-phosphotransferase, EC 2.7.1.48
   5-Fluorouridine + ATP ⇌ 5-Fluorouridine monophosphate + ADP + H+  (cytosol)
   Genes: djj:COP05_03410

2. 6-Methylthiopurine 5'-Monophosphate Ribonucleotide:Diphosphate Phospho-D-Ribosyltransferase, EC 2.4.2.8
   6-Methylmercaptopurine + PRPP ⇌ 6-Methylthioinosine-5'-monophosphate + PPi + H+  (cytosol)
   Genes: ltr:EVS81_05640

3. 6-Thioinosine 5'-Monophosphate:Diphosphate Phospho-D-Ribosyltransferase, EC 2.4.2.8
   Mercaptopurine + PRPP ⇌ 6-Thioinosine 5'-monophosphate + PPi + H+  (cytosol)
   Genes: ltr:EVS81_05640

4. 6-thioinosine 5'-monophosphate:NAD+ oxidoreductase, EC 1.1.1.205
   6-Thioinosine 5'-monophosphate + H2O + NAD ⇌ 6-Thioxanthine 5'-monophosphate + NADH + H+  (cytosol)
   Genes: ltr:EVS81_14410 or thc:TCCBUS3UF1_18430 or ltr:EVS81_03735 or leu:Leucomu_04370

5. 6-Thioxanthine 5'-Monophosphate:L-Glutamine Amido-Ligase (Amp-Forming), EC 6.3.5.2
   6-Thioxanthine 5'-monophosphate + H2O + ATP + L-Glutamine ⇌ 6-Thioguanosine monophosphate + PPi + AMP + L-Glutamate + 3 H+  (cytosol)
   Genes: sqz:FQU76_27585 or ltr:EVS81_03715 or ltr:EVS81_00335

6. 6-Thioguanosine Monophosphate:Diphosphate Phospho-D-Ribosyltransferase, EC 2.4.2.8
   Thioguanine + PRPP ⇌ PPi + H+ + 6-Thioguanosine monophosphate  (cytosol)
   Genes: ltr:EVS81_05640